C5-Branched dibasic acid metabolism - Aequoribacter fuscus
KEGG pathway afus00660
Organism: Aequoribacter fuscus (Prokaryotes > Bacteria > other Gammaproteobacteria > Aequoribacter)
Derived from the reference map by orthology, which does not show that the pathway is active here.
Class: Metabolism > Carbohydrate metabolism

Isoleucine biosynthesis, pyruvate => 2-oxobutanoate (module M00535, partly present):
(1) Pyruvate => (R)-2-Methylmalate. Reaction R07399. No gene is listed for this step.
(2) (R)-2-Methylmalate <=> 2-Methylmaleate. (R)-2-Methylmalate <=> 2-Methylmaleate + H2O (R03896, EC 4.2.1.35). Catalysed by 3-isopropylmalate/(R)-2-methylmalate dehydratase large subunit: leuC (EYZ66_05650); 3-isopropylmalate/(R)-2-methylmalate dehydratase small subunit: leuD (EYZ66_05655).
(3) 2-Methylmaleate <=> D-erythro-3-Methylmalate. 2-Methylmaleate + H2O <=> D-erythro-3-Methylmalate (R03898, EC 4.2.1.35). Catalysed by 3-isopropylmalate/(R)-2-methylmalate dehydratase large subunit: leuC; 3-isopropylmalate/(R)-2-methylmalate dehydratase small subunit: leuD.
(4) D-erythro-3-Methylmalate <=> 2-Oxobutanoate. 2-Oxobutanoate + CO2 + NADH + H+ <=> D-erythro-3-Methylmalate + NAD+ (R00994, EC 1.1.1.85). Catalysed by 3-isopropylmalate dehydrogenase: leuB (EYZ66_05660).

Further reactions:
  Pyruvate => (S)-2-Acetolactate. (S)-2-Acetolactate + CO2 <=> 2 Pyruvate (R00226, EC 2.2.1.6). Catalysed by acetolactate synthase I/II/III large subunit: EYZ66_04750, EYZ66_04875; acetolactate synthase I/III small subunit: ilvN (EYZ66_04755).
  Itaconate <=> Itaconyl-CoA. ATP + Itaconate + CoA <=> ADP + Orthophosphate + Itaconyl-CoA (R02404, EC 6.2.1.5). Catalysed by succinyl-CoA synthetase alpha subunit: sucD (EYZ66_07275); succinyl-CoA synthetase beta subunit: EYZ66_07280.
